KBase model GCF_001262075.1: Purine metabolism
Organism: Ottowia sp. oral taxon 894
42 reactions and 30 genes.
The model file names no subsystems; reactions are grouped by the subsystem or pathway that their identifiers have in BiGG, VMH, KEGG or MetaCyc, so a group may be only a fragment of its pathway.

reaction | equation | compartment | EC | gene rule | PMID
rxn00242_c0: guanosine-3',5'-bis(diphosphate) 3'-diphosphohydrolase | H2O + Guanosine 3',5'-bis(diphosphate) → PPi + GDP | cytosol | 3.1.7.2 | ADJ79_RS12000 | -
rxn00097_c0: ATP:AMP phosphotransferase | ATP + AMP + H+ ⇌ 2 ADP | cytosol | 2.7.4.3 | ADJ79_RS09445 | -
rxn02938_c0: 1-(5-Phospho-D-ribosyl)-5-amino-4-imidazolecarboxylate carboxy-lyase | H+ + 5'-Phosphoribosyl-4-carboxy-5-aminoimidazole → CO2 + AIR | cytosol | 4.1.1.21 | (ADJ79_RS06895 and ADJ79_RS07365) or ADJ79_RS06895 or ADJ79_RS07365 | -
rxn02937_c0: 2-(Formamido)-N1-(5-phosphoribosyl)acetamidine cyclo-ligase (ADP-forming) | ATP + 5'-Phosphoribosylformylglycinamidine ⇌ ADP + Phosphate + H+ + AIR | cytosol | 6.3.3.1 | ADJ79_RS12465 | -
rxn01445_c0: 2'-Deoxyguanosine 5'-monophosphate phosphohydrolase | H2O + dGMP → Phosphate + Deoxyguanosine | cytosol | 3.1.3.5 | ADJ79_RS05455 | -
rxn05234_c0: 2'-Deoxyguanosine 5'-triphosphate:oxydized-thioredoxin 2'-oxidoreductase | GTP + trdrd → H2O + dGTP + trdox | cytosol | 1.17.4.2 | ADJ79_RS09465 | -
rxn01353_c0: ATP:dGDP phosphotransferase | ATP + dGDP ⇌ ADP + dGTP | cytosol | 2.7.4.6 | ADJ79_RS04465 | -
rxn04457_c0: rxn04457 | 5-Hydroxy-2-oxo-4-ureido-2,5-dihydro-1H-imidazole-5-carboxylate → CO2 + (R)-Allantoin | cytosol | - | - | -
rxn00139_c0: AMP:diphosphate phospho-D-ribosyltransferase | PRPP + Adenine → PPi + AMP + H+ | cytosol | 2.4.2.7, 2.4.2.8 | ADJ79_RS04200 | -
rxn00790_c0: 5-phosphoribosylamine:diphosphate phospho-alpha-D-ribosyltransferase (glutamate-amidating) | H2O + L-Glutamine + PRPP → PPi + L-Glutamate + H+ + 5-Phosphoribosylamine | cytosol | 2.4.2.14 | ADJ79_RS06370 | -
rxn02895_c0: 5-Phospho-D-ribosylamine:glycine ligase (ADP-forming) | ATP + Glycine + 5-Phosphoribosylamine → ADP + Phosphate + H+ + GAR | cytosol | 6.3.4.13 | ADJ79_RS03790 | -
rxn03004_c0: 10-Formyltetrahydrofolate:5'-phosphoribosylglycinamide formyltransferase | 10-Formyltetrahydrofolate + GAR ⇌ H+ + Tetrahydrofolate + N-Formyl-GAR | cytosol | 2.1.2.2 | ADJ79_RS01665 | -
rxn03137_c0: 10-Formyltetrahydrofolate:5'-phosphoribosyl-5-amino-4-imidazolecarboxamide formyltransferase | 10-Formyltetrahydrofolate + AICAR ⇌ Tetrahydrofolate + FAICAR | cytosol | 2.1.2.3 | ADJ79_RS01190 | -
rxn00832_c0: IMP 1,2-hydrolase (decyclizing) | H2O + IMP ⇌ FAICAR | cytosol | 2.1.2.3, 3.5.4.10 | ADJ79_RS01190 | -
rxn03084_c0: 5'-Phosphoribosylformylglycinamide:L-glutamine amido-ligase (ADP-forming) | H2O + ATP + L-Glutamine + N-Formyl-GAR → ADP + Phosphate + L-Glutamate + H+ + 5'-Phosphoribosylformylglycinamidine | cytosol | 6.3.5.3 | ADJ79_RS01440 | -
rxn00237_c0: ATP:GDP phosphotransferase | ATP + GDP ⇌ ADP + GTP | cytosol | 2.7.4.6 | ADJ79_RS04465 | -
rxn00132_c0: Adenosine 5'-monophosphate phosphohydrolase | H2O + AMP → Phosphate + Adenosine | cytosol | 3.1.3.5 | ADJ79_RS05455 | -
rxn00838_c0: IMP:L-aspartate ligase (GDP-forming) | GTP + L-Aspartate + IMP → Phosphate + GDP + 2 H+ + Adenylosuccinate | cytosol | 6.3.4.4 | ADJ79_RS01000 | -
rxn00800_c0: N6-(1,2-dicarboxyethyl)AMP AMP-lyase (fumarate-forming) | Adenylosuccinate ⇌ AMP + Fumarate | cytosol | 4.3.2.2 | ADJ79_RS04255 | -
rxn03136_c0: 1-(5'-Phosphoribosyl)-5-amino-4-(N-succinocarboxamide)-imidazole AMP-lyase | SAICAR ⇌ H+ + Fumarate + AICAR | cytosol | 4.3.2.2 | ADJ79_RS04255 | -
rxn00831_c0: Inosine 5'-monophosphate phosphohydrolase | H2O + IMP → Phosphate + Inosine | cytosol | 3.1.3.5, 3.1.3.99 | ADJ79_RS05455 | -
rxn00095_c0: P1,P4-bis(5'-adenosyl)-tetraphosphate nucleotidebisphosphohydrolase | H2O + AppppA → 2 ADP | cytosol | 3.6.1.41 | ADJ79_RS09775 | -
rxn01509_c0: ATP:(d)GMP phosphotransferase | ATP + H+ + dGMP ⇌ ADP + dGDP | cytosol | 2.7.4.12, 2.7.4.8 | ADJ79_RS11990 | -
rxn00915_c0: GMP:diphosphate 5-phospho-alpha-D-ribosyltransferase | PRPP + Guanine → PPi + H+ + GMP | cytosol | 2.4.2.22, 2.4.2.7, 2.4.2.8 | ADJ79_RS01010 | -
rxn00913_c0: Guanosine 5'-monophosphate phosphohydrolase | H2O + GMP → Phosphate + Guanosine | cytosol | 3.1.3.5 | ADJ79_RS05455 | -
rxn00239_c0: ATP:GMP phosphotransferase | ATP + H+ + GMP ⇌ ADP + GDP | cytosol | 2.7.4.8 | ADJ79_RS11990 | -
rxn03147_c0: 1-(5-Phosphoribosyl)-5-amino-4-carboxyimidazole:L-aspartate ligase (ADP-forming) | ATP + L-Aspartate + 5'-Phosphoribosyl-4-carboxy-5-aminoimidazole → ADP + Phosphate + H+ + SAICAR | cytosol | 6.3.2.6 | ADJ79_RS06550 | -
rxn01544_c0: XMP:pyrophosphate phosphoribosyltransferase | PRPP + XAN → PPi + H+ + XMP | cytosol | 2.4.2.22, 2.4.2.8 | ADJ79_RS01010 | -
rxn00917_c0: Xanthosine-5'-phosphate:L-glutamine amido-ligase (AMP-forming) | H2O + ATP + L-Glutamine + XMP → PPi + AMP + L-Glutamate + 3 H+ + GMP | cytosol | 6.3.5.2 | ADJ79_RS02635 | -
rxn01961_c0: Xanthosine 5'-phosphate phosphohydrolase | H2O + XMP → Phosphate + Xanthosine | cytosol | 3.1.3.5 | ADJ79_RS05455 | -
rxn00834_c0: IMP:NAD+ oxidoreductase | H2O + NAD + IMP ⇌ NADH + H+ + XMP | cytosol | 1.1.1.205 | ADJ79_RS00605 and ADJ79_RS04275 | -
rxn00515_c0: ATP:IDP phosphotransferase | ATP + IDP ⇌ ADP + ITP | cytosol | 2.7.4.6 | ADJ79_RS04465 | -
rxn00775_c0: ADPribose ribophosphohydrolase | H2O + ADPribose → AMP + 2 H+ + ribose-5-phosphate | cytosol | 3.6.1.-, 3.6.1.13, 3.6.1.21 | ADJ79_RS09585 | -
rxn05231_c0: 2'-Deoxyadenosine 5'-diphosphate:oxidized-thioredoxin 2'-oxidoreductase | ADP + trdrd → H2O + dADP + trdox | cytosol | 1.17.4.1 | ADJ79_RS01520 | -
rxn01127_c0: ATP:dAMP phosphotransferase | ATP + H+ + dAMP ⇌ ADP + dADP | cytosol | 2.7.4.11, 2.7.4.3 | ADJ79_RS09445 | -
rxn00839_c0: ATP:dADP phosphotransferase | ATP + dADP ⇌ ADP + dATP | cytosol | 2.7.4.6 | ADJ79_RS04465 | -
rxn00379_c0: ATP:sulfate adenylyltransferase | ATP + Sulfate ⇌ PPi + APS | cytosol | 2.7.7.4 | ADJ79_RS03360 or ADJ79_RS03365 | -
rxn00303_c0: ATP:GTP 3'-diphosphotransferase | ATP + GTP ⇌ AMP + 2 H+ + Guanosine 5'-triphosphate,3'-diphosphate | cytosol | 2.7.6.5 | ADJ79_RS09440 or ADJ79_RS12000 | -
rxn00065_c0: ATP diphosphate-lyase (cyclizing; 3',5'-cyclic-AMP-forming) | ATP → PPi + H+ + cAMP | cytosol | 4.6.1.1 | (ADJ79_RS06540 and ADJ79_RS03440) or (ADJ79_RS06540 and ADJ79_RS03440) | -
rxn01507_c0: 2'-Deoxyadenosine 5'-monophosphate phosphohydrolase | H2O + dAMP → Phosphate + Deoxyadenosine | cytosol | 3.1.3.5 | ADJ79_RS05455 | -
rxn05233_c0: 2'-Deoxyguanosine 5'-diphosphate:oxidized-thioredoxin 2'-oxidoreductase | GDP + trdrd → H2O + dGDP + trdox | cytosol | 1.17.4.1 | ADJ79_RS01520 | -
rxn05232_c0: 2'-Deoxyadenosine 5'-triphosphate:oxydized-thioredoxin 2'-oxidoreductase | ATP + trdrd → H2O + dATP + trdox | cytosol | 1.17.4.2 | ADJ79_RS09465 | -